Pyruvate fermentation in Xenorhabdus japonica

Class: Fermentation. Proteins placed by automatic annotation (unreviewed entries).

Sub-pathway: formate from pyruvate
Step 1 of 1: formate C-acetyltransferase (EC 2.3.1.54). Genes: SAMN05421579_11142 (A0A1I5AEK8)
  formate + acetyl-CoA = pyruvate + CoA [RHEA:11844]
